One subsystem of EMBL GEMs Nocardia otitidiscaviarum NBRC 14405, a genome-scale metabolic model of Nocardia otitidiscaviarum NBRC 14405: 5 reactions and 5 genes.
The model file names no subsystems; reactions are grouped by the subsystem or pathway that their identifiers have in BiGG, VMH, KEGG or MetaCyc, so a group may be only a fragment of its pathway.

- Acetyl-CoA + Decanoyl CoA <-> 3-Oxododecanoyl-CoA + CoA in the cytosol. Acetyl CoA C acyltransferase  decanoyl CoA (EC 2.3.1.16), encoded by FOH10_RS02285.
- Acetyl-CoA + Dodecanoyl CoA n C120CoA <-> 3-Oxotetradecanoyl-CoA + CoA in the cytosol. Acetyl CoA C acyltransferase  dodecanoyl CoA, encoded by FOH10_RS02285.
- O2 + 2 2-Methylbutanoyl-CoA -> 2 H2O + 2 Trans-2-Methylbut-2-enoyl-CoA in the cytosol. Acyl CoA dehydrogenase  2 methylbutnoyl CoA (EC 1.3.99.2), encoded by WP_039817406.1 or WP_051037166.1.
- NAD+ + Decanoyl CoA <-> Trans-Dec-2-enoyl-CoA + H+ + NADH in the cytosol. Acyl CoA dehydrogenase  decanoyl CoA (EC 1.1.1, 1.3.99.3), encoded by FOH10_RS25400 or WP_039812236.1.
- NAD+ + Dodecanoyl CoA n C120CoA <-> H+ + NADH + Trans Dodec 2 enoyl CoA in the cytosol. Acyl CoA dehydrogenase  dodecanoyl CoA, encoded by FOH10_RS25400 or WP_039812236.1.

Subsystem: Lipids